L-lysine biosynthesis via DAP pathway in Enterococcus caccae ATCC BAA-1240

Class: Amino-acid biosynthesis. Proteins placed by automatic annotation (unreviewed entries).

Sub-pathway: (S)-tetrahydrodipicolinate from L-aspartate
Step 1 of 4: aspartate kinase (EC 2.7.2.4). Genes: UC7_00706 (R3U5V6)
  L-aspartate + ATP = 4-phospho-L-aspartate + ADP [RHEA:23776]
Step 2 of 4: aspartate-semialdehyde dehydrogenase (EC 1.2.1.11). Genes: asd (UC7_01708, R3WDF8)
  L-aspartate 4-semialdehyde + phosphate + NADP(+) = 4-phospho-L-aspartate + NADPH + H(+) [RHEA:24284]
Step 3 of 4: 4-hydroxy-tetrahydrodipicolinate synthase (EC 4.3.3.7). Genes: UC7_02486 (R3WAH7), dapA (UC7_01709, R3WEP5)
  L-aspartate 4-semialdehyde + pyruvate = (2S,4S)-4-hydroxy-2,3,4,5-tetrahydrodipicolinate + H2O + H(+) [RHEA:34171]
Step 4 of 4: 4-hydroxy-tetrahydrodipicolinate reductase (EC 1.17.1.8). Genes: dapB (UC7_02367, R3TT25)
  (S)-2,3,4,5-tetrahydrodipicolinate + NADP(+) + H2O = (2S,4S)-4-hydroxy-2,3,4,5-tetrahydrodipicolinate + NADPH + H(+) [RHEA:35331]
  (S)-2,3,4,5-tetrahydrodipicolinate + NAD(+) + H2O = (2S,4S)-4-hydroxy-2,3,4,5-tetrahydrodipicolinate + NADH + H(+) [RHEA:35323]

Sub-pathway: DL-2,6-diaminopimelate from (S)-tetrahydrodipicolinate
Step 1 of 1: diaminopimelate dehydrogenase (EC 1.4.1.16). Genes: UC7_02742 (R3TQQ0)
  meso-2,6-diaminopimelate + NADP(+) + H2O = (S)-2-amino-6-oxoheptanedioate + NH4(+) + NADPH + H(+) [RHEA:13561]

Sub-pathway: LL-2,6-diaminopimelate from (S)-tetrahydrodipicolinate (acetylase route)
Step 1 of 3: tetrahydrodipicolinate N-acetyltransferase (EC 2.3.1.89). Genes: dapH (UC7_02501, R3WAJ6)
  (S)-2,3,4,5-tetrahydrodipicolinate + acetyl-CoA + H2O = L-2-acetamido-6-oxoheptanedioate + CoA [RHEA:13085]
Step 3 of 3: N-acetyldiaminopimelate deacetylase (EC 3.5.1.47). Genes: UC7_02497 (R3TTG9)
  N-acetyl-(2S,6S)-2,6-diaminopimelate + H2O = (2S,6S)-2,6-diaminopimelate + acetate [RHEA:20405]

Sub-pathway: LL-2,6-diaminopimelate from (S)-tetrahydrodipicolinate (succinylase route)
Step 3 of 3: succinyl-diaminopimelate desuccinylase (EC 3.5.1.18). Genes: UC7_00164 (R3UBC0), UC7_00580 (R3X741)
  N-succinyl-(2S,6S)-2,6-diaminopimelate + H2O = (2S,6S)-2,6-diaminopimelate + succinate [RHEA:22608]

Sub-pathway: DL-2,6-diaminopimelate from LL-2,6-diaminopimelate
Step 1 of 1: diaminopimelate epimerase (EC 5.1.1.7). Genes: dapF (UC7_00758, R3WNF9)
  (2S,6S)-2,6-diaminopimelate = meso-2,6-diaminopimelate [RHEA:15393]

Sub-pathway: L-lysine from DL-2,6-diaminopimelate
Step 1 of 1: diaminopimelate decarboxylase (EC 4.1.1.20). Genes: lysA (UC7_02230, R3W8L2)
  meso-2,6-diaminopimelate + H(+) = L-lysine + CO2 [RHEA:15101]
